EMBL GEMs Gimesia maris DSM 8797: Riboflavin metabolism
Organism: Gimesia maris DSM 8797
3 reactions and 3 genes.
The model file names no subsystems; reactions are grouped by the subsystem or pathway that their identifiers have in BiGG, VMH, KEGG or MetaCyc, so a group may be only a fragment of its pathway.

1. ACP1 FMN, EC 3.1.3.2
   FMN + H2O -> Phosphate + Riboflavin  (cytosol)
   Genes: surE

2. GTP cyclohydrolase II
   GTP + 3 H2O -> Formate + 2 H+ + Diphosphate + 2 5 Diamino 6 hydroxy 4 5 phosphoribosylamino pyrimidine  (cytosol)
   Genes: GmarT_RS05705

3. Diaminohydroxyphosphoribosylaminopyrimidine deaminase
   H+ + H2O + 2 5 Diamino 6 hydroxy 4 5 phosphoribosylamino pyrimidine -> 5-Amino-6-(5'-phosphoribosylamino)uracil + Ammonium  (cytosol)
   Genes: ribD